Organism: Francisella uliginis. Proteins placed by automatic annotation (unreviewed entries).

Sub-pathway: AMP from ADP
Step 1 of 1: adenylate kinase (EC 2.7.4.3). Genes: adk (F7310_05585, A0A1L4BSP7)
  AMP + ATP = 2 ADP [RHEA:12973]

Sub-pathway: AMP from adenine
Step 1 of 1: adenine phosphoribosyltransferase (EC 2.4.2.7). Genes: apt (F7310_09330, A0A1L4BUM6)
  AMP + diphosphate = 5-phospho-alpha-D-ribose 1-diphosphate + adenine [RHEA:16609]

Pathway: AMP biosynthesis via salvage pathway (purine metabolism) in Francisella uliginis.
